Organism: Anthoceros agrestis
Source: MapMan bin assignment (PLAZA 5.0)

Genes assigned to this bin (1):
- AagrBONN_evm.TU.Sc2ySwM_344.1056

MapMan bin: Multi-process regulation > UPR (Unfolded Protein Response) signalling > IRE1-bZIP60 pathway > bifunctional protein kinase and ribonuclease (IRE1)
Identifier: 27.11.1.1
Parent bin: Multi-process regulation > UPR (Unfolded Protein Response) signalling > IRE1-bZIP60 pathway
